Pectin degradation in Hymenobacter setariae

Class: Glycan metabolism. Proteins placed by automatic annotation (unreviewed entries).

Sub-pathway: 2-dehydro-3-deoxy-D-gluconate from pectin
Step 1 of 5: pectinesterase (EC 3.1.1.11). Genes: FNT36_15925 (A0A558BRK9), FNT36_17410 (A0A558BSC6), FNT36_17415 (A0A558BT48)
  [(1->4)-alpha-D-galacturonosyl methyl ester](n) + n H2O = [(1->4)-alpha-D-galacturonosyl](n) + n methanol + n H(+) [RHEA:22380]
Step 4 of 5: 5-dehydro-4-deoxy-D-glucuronate isomerase (EC 5.3.1.17). Genes: kduI (FNT36_04675, A0A558C3Q6)
  5-dehydro-4-deoxy-D-glucuronate = 3-deoxy-D-glycero-2,5-hexodiulosonate [RHEA:23896]
